KBase model GCF_000015265.1: Ubiquinone and other terpenoid-quinone biosynthesis
Organism: Nocardioides sp. JS614
16 reactions and 10 genes.
The model file names no subsystems; reactions are grouped by the subsystem or pathway that their identifiers have in BiGG, VMH, KEGG or MetaCyc, so a group may be only a fragment of its pathway.

1. L-Tyrosine:2-oxoglutarate aminotransferase (rxn00527_c0), EC 2.6.1.1, 2.6.1.5, 2.6.1.57
   2-Oxoglutarate + L-Tyrosine <=> L-Glutamate + p-hydroxyphenylpyruvate  (cytosol)
   Genes: (NOCA_RS18560 and NOCA_RS24315 and NOCA_RS20705) or NOCA_RS24315 or NOCA_RS16905

2. 4-Hydroxyphenylpyruvate:oxygen oxidoreductase (hydroxylating,decarboxylating) (rxn01827_c0), EC 1.13.11.27
   O2 + p-hydroxyphenylpyruvate <=> CO2 + Homogentisate  (cytosol)
   Genes: NOCA_RS07960

3. Chorismate hydroxymutase (rxn01258_c0), EC 5.4.4.2, 5.4.99.6
   Chorismate <=> Isochorismate  (cytosol)
   Genes: NOCA_RS04020 or NOCA_RS04020

4. 2-succinyl-5-enolpyruvyl-6-hydroxy-3-cyclohexene-1-carboxylate synthase (rxn11702_c0), EC 2.2.1.9
   2-Oxoglutarate + H+ + Isochorismate => CO2 + 2-Succinyl-5-enolpyruvyl-6-hydroxy-3-cyclohexene-1-carboxylate  (cytosol)
   Genes: NOCA_RS03990

5. 2-succinyl-6-hydroxy-2,4-cyclohexadiene-1-carboxylate synthase (rxn11703_c0), EC 4.2.99.20
   2-Succinyl-5-enolpyruvyl-6-hydroxy-3-cyclohexene-1-carboxylate => Pyruvate + SHCHC  (cytosol)

6. (1R,6R)-6-hydroxy-2-succinylcyclohexa-2,4-diene-1-carboxylate hydrolyase (2-succinylbenzoate-forming) (rxn02832_c0), EC 4.2.1.113
   SHCHC => H2O + Succinylbenzoate  (cytosol)
   Genes: NOCA_RS03985

7. O-Succinylbenzoate:CoA ligase (AMP-forming) (rxn02831_c0), EC 6.2.1.26
   ATP + CoA + Succinylbenzoate => PPi + AMP + H+ + Succinylbenzoyl-CoA  (cytosol)
   Genes: NOCA_RS03980

8. O-Succinylbenzoyl-CoA 1,4-dihydroxy-2-naphthoate-lyase (rxn02898_c0), EC 4.1.3.36
   Succinylbenzoyl-CoA => CoA + 1-4-Dihydroxy-2-naphthoate  (cytosol)
   Genes: NOCA_RS02705

9. 4-(2-carboxyphenyl)-4-oxobutanoyl-CoA dehydratase (cyclizing) (rxn05024_c0), EC 4.1.3.36
   H+ + Succinylbenzoyl-CoA => H2O + 1,4-Dihydroxy-2-naphthoyl-CoA  (cytosol)
   Genes: NOCA_RS02705

10. S-adenosyl-L-methionine:3-(all-trans-octaprenyl)benzene-1,2-diol 2-O-methyltransferase (rxn03395_c0), EC 2.1.1.222
   S-Adenosyl-L-methionine + 2-Octaprenyl-6-hydroxyphenol => S-Adenosyl-homocysteine + H+ + 2-Octaprenyl-6-methoxyphenol  (cytosol)

11. rxn03397_c0, EC 2.1.1.201
   S-Adenosyl-L-methionine + 2-Octaprenyl-6-methoxy-1,4-benzoquinone => S-Adenosyl-homocysteine + H+ + 2-Octaprenyl-3-methyl-6-methoxy-1,4-benzoquinone  (cytosol)

12. 2-Octaprenyl-3-methyl-6-methoxy-1,4-benzoquinone ,NADPH2:oxygen oxidoreductase (rxn04139_c0), EC 1.14.13.-
   NADPH + O2 + H+ + 2-Octaprenyl-3-methyl-6-methoxy-1,4-benzoquinone => H2O + NADP + 2-Octaprenyl-3-methyl-5-hydroxy-6-methoxy-1,4-benzoquinone  (cytosol)

13. 3-demethylubiquinone-9 3-o-methyltransferase (rxn11946_c0), EC 2.1.1.64
   S-Adenosyl-L-methionine + 2-Octaprenyl-3-methyl-5-hydroxy-6-methoxy-1,4-benzoquinone => S-Adenosyl-homocysteine + H+ + Ubiquinone-8  (cytosol)

14. chorismate pyruvate-lyase (4-hydroxybenzoate-forming) (rxn00966_c0), EC 4.1.3.40
   Chorismate => Pyruvate + 4-Hydroxybenzoate  (cytosol)

15. all-trans-octaprenyl-diphosphate:4-hydroxybenzoate 3-octaprenyltransferase (rxn03893_c0), EC 2.5.1.-, 2.5.1.39
   4-Hydroxybenzoate + Farnesylfarnesylgeraniol => PPi + H+ + 3-Octaprenyl-4-hydroxybenzoate  (cytosol)

16. 3-octaprenyl-4-hydroxybenzoate carboxy-lyase (rxn03393_c0), EC 4.1.1.-
   H+ + 3-Octaprenyl-4-hydroxybenzoate => CO2 + 2-Octaprenylphenol  (cytosol)